One subsystem of Path2Models BMID000000142606, a genome-scale metabolic model of Candidatus Nitrosopumilus sp. AR2: 3 reactions and 4 genes.
The model assigns no subsystems; reactions are grouped by the KEGG pathway of their KEGG reaction, so a group may be only a fragment of its pathway. Arrows are two-way because the pipeline did not curate directions.

- Dolichyl diphosphate + MNXM9288 ⇌ Protein asparagine + MNXM9308 in the intracellular. R05976_c (EC 2.4.99.18), encoded by NSED_RS00075 [NSED_00070].
- UDP-N-acetyl-alpha-D-glucosamine(2-) + Dolichyl phosphate ⇌ UMP(2-) + N-Acetyl-D-glucosaminyldiphosphodolichol in the intracellular. UDP-N-acetyl-D-glucosamine:dolichyl-phosphate N-acetyl-D-glucosamine phosphotransferase (EC 2.7.8.15), encoded by NSED_RS01135 [NSED_01130].
- H(+) + GDP-alpha-D-mannose + Dolichyl phosphate ⇌ Dolichyl phosphate D-mannose + GDP(2-) in the intracellular. GDPmannose:dolichyl-phosphate O-beta-D-mannosyltransferase (EC 2.4.1.83), encoded by NSED_RS03980 [NSED_03920] or NSED_RS09965 [NSED_09940].

Subsystem: N-Glycan biosynthesis